Exchange and demand reactions in Roseimaritima ulvae DSM 25454
Subsystem of EMBL GEMs Roseimaritima ulvae DSM 25454, a genome-scale metabolic model of Roseimaritima ulvae DSM 25454. It holds 135 reactions.

Boundary reactions, extracellular space, both ways: H2O; Meso-2,6-Diaminoheptanedioate; 2-Dehydro-D-gluconate; H+; 2-Phosphoglycolate; L-Leucine; 3 Hydroxyphenylacetic acid; 4-Hydroxy-benzyl alcohol; L-Alanine; Chloride; L-Arabinose; Acetaldehyde; Acetate; Phosphate; Ammonium; L-Malate; D-Alanine; Glycine; Cys-Gly; Fe3+; Arsenite; Arsenate; Potassium; L-Proline; Methanol; R R 2 3 Butanediol; Butanol; Butanesulfonate; Butanesulfonate; Butyrate (n-C4:0); Calcium; Choline sulfate; Citrate; Magnesium; Mn2+; Co2+; Zinc; Formate; CO2; P-Cresol; Cu2+; Cu+; O2; L-Glutamate; D-Lactate; Dimethyl sulfide; Dimethyl sulfoxide; D-Serine; Phosphoethanolamine KDO(2)-lipid (A); D-Galacturonate; Ethanolamine; Ethanesulfonate; Ethanesulfonate; Ethanol; H2; Fe2+; D-Fructose; L-Fucose; D-Glucose 1-phosphate; Sn-Glycero-3-phosphoethanolamine; Alpha-D-Galactose 1-phosphate; D-Galactarate; Reduced glutathione; D-Gluconate; D-Glucuronate; D-Glyceraldehyde; Glycine betaine; Glycolate; Glycerol; Oxidized glutathione; Hydrogen peroxide; Guanine; Hydrogen sulfide; Protoheme; Hexanesulfonate; 4-Hydroxyphenylacetate; Taurine; Indole 3 acetaldehyde; L-Idonate; L-Isoleucine; Myo-Inositol; Isethionic acid; Isethionate; KDO(2)-lipid IV(A); Lactose; L-alanine-D-glutamate; L-Lactate; Laminaribiose; Laminarin (n=30 repeat units, beta -1,3 glc); Maltohexaose; D-Mannose 1-phosphate; D-Mannose; Melibiose; Molybdate; Undecaprenyl-diphospho-N-acetylmuramoyl-(N-acetylglucosamine)-L-ala-D-glu-meso-2,6-diaminopimeloyl-D-ala-D-ala; Undecaprenyl diphosphate; Methanesulfonate; Nitrite; Nitrate; Nitric oxide; Undecaprenyl diphosphate galactose-rhamnose-mannose-abequose-acetyl; Phenylacetic acid; Phthiocerol dimycocerosate A (Mtb); (R)-Pantothenate; Propionate (n-C3:0); Pyridoxine; Pyruvate; Sulfate; L-Valine; Raffinose; Ribitol; Spermidine; Urea; D-Ribose; Salmochelin-S4-Fe-III; Salmochelin-S4; D-Sorbitol; Sulfite; Sulfur; Sucrose; Sulfoacetate; Sulfoacetate; Toluene; Thiosulfate; Undecaprenyl phosphate; Vanillin; Vanillate; Xanthosine; Xylan (12 backbone units, 3 glcur side chain); Xylan (4 backbone units, 1 glcur side chain); Xylan (8 backbone units, 2 glcur side chain); D-Xylose.

Boundary reactions, cytosol, leaves the system: 4-Hydroxy-benzyl alcohol; 5'-deoxyribose; Molybdate.